L-valine degradation in Obba rivulosa

Class: Amino-acid degradation. Proteins placed by automatic annotation (unreviewed entries).

Member: 3-hydroxyisobutyrate dehydrogenase (EC 1.1.1.31). Genes: OBBRIDRAFT_788125 (A0A8E2DTJ3)
  3-hydroxy-2-methylpropanoate + NAD(+) = 2-methyl-3-oxopropanoate + NADH + H(+) [RHEA:17681]
